Organism: Xenopus tropicalis

Inferred computationally, by protein orthology, from the curated human pathway; names of forms and residue numbers follow that pathway's proteins.

Steps (the source gives no order):

Step 1: SERPINB13 binds cathepsin L
Equation: serpinb11(1-391) + ctsv (ctsl)(114-288) => SERPINB13:cathepsin L
Takes place in: lysosomal lumen
Where:
  SERPINB13:cathepsin L = complex of serpinb11(1-391), ctsv (ctsl)(114-288)
PMID: 12504904, 12809493

Step 2: SERPINB13 binds CTSK
Equation: serpinb11(1-391) + Homologues of CTSK => CTSK:SERPINB13
Takes place in: lysosomal lumen
Where:
  Homologues of CTSK = any of XB986811, CTSK
  CTSK:SERPINB13 = complex of serpinb11(1-391), Homologues of CTSK
PMID: 12504904

Genes (4): XB986811, ctsk, ctsl, serpinb11

These steps make up the pathway: RUNX1 regulates transcription of genes involved in differentiation of keratinocytes
Reactome R-XTR-8939242; GO: regulation of keratinocyte differentiation (GO:0045616)

Part of: Transcriptional regulation by RUNX1

PMID: 15751268, 23034403, 21723253